# Chronic myeloid leukemia - Mustela putorius furo (domestic ferret)
KEGG pathway mpuf05220
Organism: Mustela putorius furo (domestic ferret) (Eukaryotes > Animals > Mammals > Carnivora)
Projected from a reference pathway through KEGG orthologs, so not all of it need apply to this organism.
Class: Human Diseases > Cancer: specific types

Chronic myeloid leukemia (CML) is a clonal myeloproliferative disorder of a pluripotent stem cell. The natural history of CML has a triphasic clinical course comprising of an initial chronic phase (CP), which is characterized by expansion of functionally normal myeloid cells, followed by an accelerated phase (AP) and finally a more aggressive blast phase (BP), with loss of terminal differentiation capacity. On the cellular level, CML is associated with a specific chromosome abnormality, the t(9; 22) reciprocal translocation that forms the Philadelphia (Ph) chromosome. The Ph chromosome is the result of a molecular rearrangement between the c-ABL proto-oncogene on chromosome 9 and the BCR (breakpoint cluster region) gene on chromosome 22. The BCR/ABL fusion gene encodes p210 BCR/ABL, an oncoprotein, which, unlike the normal p145 c-Abl, has constitutive tyrosine kinase activity and is predominantly localized in the cytoplasm. While fusion of c-ABL and BCR is believed to be the primary cause of the chronic phase of CML, progression to blast crisis requires other molecular changes. Common secondary abnormalities include mutations in TP53, RB, and p16/INK4A, or overexpression of genes such as EVI1. Additional chromosome translocations are also observed,such as t(3;21)(q26;q22), which generates AML1-EVI1.

Interactions and regulation (reference wiring, genes placed by orthology)
* ABL1/BCR activates GRB2 and STAT5A/STAT5B.
* ABL1/BCR activates the complex of CRKL/CRK + CBL and SHC1 group (SHC1, SHC2, SHC3, SHC4) by phosphorylation.
* ABL1/BCR acts indirectly on MYC.
* The complex of CRKL/CRK + CBL activates PIK3CD group (PIK3CD, PIK3CB, PIK3CA, PIK3R2, PIK3R3, PIK3R1).
* PIK3CD group is linked to AKT1/AKT3/AKT2 via Phosphatidylinositol-3,4,5-trisphosphate.
* AKT1/AKT3/AKT2 activates CHUK/IKBKB/IKBKG and MDM2 by phosphorylation.
* AKT1/AKT3/AKT2 inhibits BAD and CDKN1B by phosphorylation.
* BAD inhibits BCL2L1.
* CHUK/IKBKB/IKBKG phosphorylates NFKBIA.
* MDM2 inhibits TP53.
* GRB2 activates GAB2 and SOS2/SOS1.
* GAB2 activates PIK3CD group and PTPN11/101688002 [PTPN11].
* SOS2/SOS1 activates HRAS/KRAS/NRAS.
* HRAS/KRAS/NRAS activates BRAF/RAF1/ARAF.
* BRAF/RAF1/ARAF activates MAP2K1/MAP2K2 by phosphorylation.
* MAP2K1/MAP2K2 activates MAPK1/MAPK3 by phosphorylation.
* STAT5A/STAT5B induces expression of BCL2L1.
* NFKB1/RELA dissociates from NFKBIA.
* CDKN2A has lost its interaction with MDM2.
* TP53 induces expression of CDKN1A.
* CDKN1A inhibits the complex of CDK4/CDK6 + CCND1.
* The complex of CDK4/CDK6 + CCND1 phosphorylates RB1.
* CDKN2A has lost its interaction with the complex of CDK4/CDK6 + CCND1.
* TP53 has lost its interaction with CDKN1A, GADD45G/GADD45B/GADD45A, BAX, BAK1, DDB2 and POLK.
* E2F1/E2F2/E2F3 dissociates from RB1.
* TGFB1/TGFB2/TGFB3 activates the complex of TGFBR2 + TGFBR1.
* The complex of TGFBR2 + TGFBR1 activates SMAD3 by phosphorylation.
* SMAD4 binds SMAD3.
* MECOM activates the complex of HDAC2/HDAC1 + CTBP1/CTBP2.
* MECOM/RUNX1 activates the complex of HDAC2/HDAC1 + CTBP1/CTBP2.

Genes
* PIK3CD (101676567): phosphatidylinositol 4,5-bisphosphate 3-kinase catalytic subunit delta isoform isoform X1 [K00922; EC 2.7.1.153]
* PIK3CB (101681650): phosphatidylinositol 4,5-bisphosphate 3-kinase catalytic subunit beta isoform isoform X1 [K00922; EC 2.7.1.153]
* PIK3CA (101684443): phosphatidylinositol 4,5-bisphosphate 3-kinase catalytic subunit alpha isoform [K00922; EC 2.7.1.153]
* CDK4 (101673063): cyclin-dependent kinase 4 isoform X1 [K02089; EC 2.7.11.22]
* CDK6 (101693655): cyclin-dependent kinase 6 [K02091; EC 2.7.11.22]
* BAD (101686427): bcl2-associated agonist of cell death [K02158]
* BAX (101686802): apoptosis regulator BAX isoform X1 [K02159]
* NFKB1 (101680542): nuclear factor NF-kappa-B p105 subunit isoform X1 [K02580]
* PIK3R2 (101680399): phosphatidylinositol 3-kinase regulatory subunit beta [K02649]
* PIK3R3 (101683594): phosphoinositide-3-kinase regulatory subunit alpha/beta/delta [K02649]
* PIK3R1 (101683710): phosphatidylinositol 3-kinase regulatory subunit alpha isoform X1 [K02649]
* HRAS (101681355): GTPase HRas isoform X1 [K02833]
* SOS2 (101675757): son of sevenless homolog 2 isoform X1 [K03099]
* SOS1 (101681860): son of sevenless homolog 1 isoform X1 [K03099]
* POLK (101693891): DNA polymerase kappa [K03511; EC 2.7.7.7]
* GRB2 (101685370): growth factor receptor-bound protein 2 [K04364]
* BRAF (101671970): serine/threonine-protein kinase B-raf isoform X1 [K04365; EC 2.7.11.1]
* RAF1 (101690482): RAF proto-oncogene serine/threonine-protein kinase isoform X1 [K04366; EC 2.7.11.1]
* MAP2K1 (101680975): dual specificity mitogen-activated protein kinase kinase 1 isoform X1 [K04368; EC 2.7.12.2]
* MAP2K2 (101678743): dual specificity mitogen-activated protein kinase kinase 2 [K04369; EC 2.7.12.2]
* MAPK1 (101671073): mitogen-activated protein kinase 1 [K04371; EC 2.7.11.24]
* MAPK3 (101679748): mitogen-activated protein kinase 3 [K04371; EC 2.7.11.24]
* MYC (101689754): myc proto-oncogene protein isoform X3 [K04377]
* TGFBR2 (101679858): TGF-beta receptor type-2 [K04388; EC 2.7.11.30]
* GADD45G (101674139): growth arrest and DNA damage-inducible protein GADD45 gamma [K04402]
* GADD45B (101678248): growth arrest and DNA damage-inducible protein GADD45 beta [K04402]
* GADD45A (101693694): growth arrest and DNA damage-inducible protein GADD45 alpha [K04402]
* CRKL (101678913): crk-like protein [K04438]
* CRK (101683736): adapter molecule crk isoform X1 [K04438]
* TP53 (101677794): cellular tumor antigen p53 [K04451]
* AKT1 (101676895): RAC-alpha serine/threonine-protein kinase [K04456; EC 2.7.11.1]
* AKT3 (101679776): RAC-gamma serine/threonine-protein kinase isoform X1 [K04456; EC 2.7.11.1]
* AKT2 (101687324): RAC-beta serine/threonine-protein kinase isoform X1 [K04456; EC 2.7.11.1]
* MECOM (101684534): MDS1 and EVI1 complex locus protein EVI1 [K04462; EC 2.1.1.367]
* CHUK (101680658): inhibitor of nuclear factor kappa-B kinase subunit alpha isoform X1 [K04467; EC 2.7.11.10]
* CTBP1 (101673745): C-terminal-binding protein 1 isoform X1 [K04496; EC 1.1.1.428]
* CTBP2 (101691032): C-terminal-binding protein 2 isoform X3 [K04496; EC 1.1.1.428]
* SMAD4 (101675099): mothers against decapentaplegic homolog 4 isoform X1 [K04501]
* CCND1 (101670844): G1/S-specific cyclin-D1 [K04503]
* BCL2L1 (101674297): bcl-2-like protein 1 [K04570]
* TGFBR1 (101671091): TGF-beta receptor type-1 [K04674; EC 2.7.11.30]
* CBL (101671911): E3 ubiquitin-protein ligase CBL [K04707; EC 2.3.2.27]
* NFKBIA (101693829): NF-kappa-B inhibitor alpha [K04734]
* RELA (101680239): transcription factor p65 [K04735]
* HDAC2 (101680954): histone deacetylase 2 isoform X2 [K06067; EC 3.5.1.98]
* HDAC1 (101681953): histone deacetylase 1 [K06067; EC 3.5.1.98]
* SHC1 (101680880): SHC-transforming protein 1 isoform X1 [K06279]
* RB1 (101685420): retinoblastoma-associated protein [K06618]
* ABL1 (101689921): tyrosine-protein kinase ABL1 [K06619; EC 2.7.10.2]
* E2F3 (101693488): transcription factor E2F3 isoform X1 [K06620]
* CDKN2A (101672555): cyclin-dependent kinase inhibitor 2A isoform X1 [K06621]
* CDKN1B (101688289): cyclin-dependent kinase inhibitor 1B [K06624]
* CDKN1A (101671066): cyclin-dependent kinase inhibitor 1 [K06625]
* MDM2 (101689782): E3 ubiquitin-protein ligase Mdm2 isoform X1 [K06643; EC 2.3.2.27]
* IKBKB (101686932): inhibitor of nuclear factor kappa-B kinase subunit beta isoform X1 [K07209; EC 2.7.11.10]
* IKBKG (101671648): NF-kappa-B essential modulator [K07210]
* PTPN11 (101678858): tyrosine-protein phosphatase non-receptor type 11 isoform X1 [K07293; EC 3.1.3.48]
* 101688002: tyrosine-protein phosphatase non-receptor type 11 isoform X1 [K07293; EC 3.1.3.48]
* KRAS (101681333): GTPase KRas isoform X3 [K07827]
* NRAS (101683038): GTPase NRas [K07828]
* GAB2 (101679507): GRB2-associated-binding protein 2 [K08091]
* RUNX1 (101682300): runt-related transcription factor 1 isoform X1 [K08367]
* ARAF (101687799): serine/threonine-protein kinase A-Raf isoform X1 [K08845; EC 2.7.11.1]
* BCR (101677821): breakpoint cluster region protein [K08878; EC 2.7.11.1]
* E2F2 (101678713): transcription factor E2F2 [K09389]
* DDB2 (101691261): DNA damage-binding protein 2 [K10140]
* STAT5A (101691575): signal transducer and activator of transcription 5A isoform X1 [K11223]
* STAT5B (101692423): signal transducer and activator of transcription 5B isoform X2 [K11224]
* TGFB1 (101670127): transforming growth factor beta-1 isoform X1 [K13375]
* TGFB2 (101677182): transforming growth factor beta-2 isoform X1 [K13376]
* TGFB3 (101678400): transforming growth factor beta-3 [K13377]
* BAK1 (101688916): bcl-2 homologous antagonist/killer isoform X3 [K14021]
* SHC2 (101692343): SHC-transforming protein 2 isoform X1 [K17447]
* SHC3 (101676109): SHC-transforming protein 3 isoform X2 [K17448]
* SHC4 (101689202): SHC-transforming protein 4 [K17449]
* E2F1 (101681681): transcription factor E2F1 isoform X1 [K17454]
* SMAD3 (101677980): mothers against decapentaplegic homolog 3 isoform X1 [K23605]
